guanosine nucleotides degradation I

Organism: Fragaria vesca subsp. Vesca
Source: Fvesca_vescaCyc enzyme list, placed on PMN pathways by enzyme name (computationally predicted pathway/genome database)

Identifier: PWY-6607
Pathway class: Guanosine Nucleotide Degradation
Part of: superpathway of guanosine nucleotides degradation (plants)
Evidence in the reference record: computational

Summary (from the reference record of this pathway):
General Background The distinction between nucleoside degradation and salvage is not always straight forward. A general rule is that degradation pathways start with the nucleotide forms and convert them to simpler forms, eventually leading to complete mineralization, while salvage pathways start with either the nucleoside or the free base form, and convert those to the nucleotide forms. Nucleotide recycling is achieved by a combination of both types - a nucleotide is partially degraded via a degradation pathway, but the products are shuttled into a salvage pathway rather then towrds complete mineralization. About This Pathway In most plants, purine nucleotides are completely degraded to CO2 and ammonia via the ureides S-allantoin and allantoate. This degradation proceeds via the intermediates xanthine and urate. The initial step of GMP degradation in this pathway is the conversion of GMP to guanosine, which is degraded to xanthine via xanthosine. A different route from guanosine to xanthine is described in pathway guanosine nucleotides degradation II. Studies in tea leaves and cultured Catharanthus roseus cells showed that guanosine deaminase activity was much higher than that of guanine deaminase, indicating that degradation of GMP via the pathway depicted here is likely to be the major route in this plant. However, the guanosine deaminase enzymatic activity has not been reported from other sources. Regardless of the exact steps leading to its formation, xanthine is converted to urate by xanthine dehydrogenase [PMID 14726515], and the latter is converted to S-allantoin as described in urate degradation to allantoin.

Reaction steps:
1. GMP + H2O => guanosine + phosphate (EC 3.1.3.5; RXN-7609)
   no enzyme is linked to this step in the database
2. H+ + H2O + guanosine => ammonium + xanthosine (EC 3.5.4.15; GUANOSINE-DEAMINASE-RXN)
   no enzyme is linked to this step in the database
3. xanthosine + H2O => D-ribofuranose + xanthine (EC 3.2.2.1; RXN0-363)
   no enzyme is linked to this step in the database
4. xanthine + NAD+ + H2O <=> urate + NADH + H+ (EC 1.17.1.4; RXN0-901)
   enzyme: xanthine:NAD+ oxidoreductase, encoded by FvH4_3g29000

Genes (1): FvH4_3g29000
